Organism: Brassica napus
Source: MapMan bin assignment (PLAZA 5.0)

Genes assigned to this bin (4):
A01p11570, A05p31690, C01p13650, C05p48090

MapMan bin: RNA biosynthesis > RNA polymerase II-dependent transcription > transcription initiation > SNAP snRNA transcription factor complex > component SNAPC4
Identifier: 15.3.3.7.3
Parent bin: RNA biosynthesis > RNA polymerase II-dependent transcription > transcription initiation > SNAP snRNA transcription factor complex
